Fatty acid biosynthesis (plastidial) in Erythranthe guttata

Organism: Erythranthe guttata. PlantSEED functional roles with their genes and reactions; genes were assigned by protein similarity to curated Arabidopsis enzymes.

Acetyl-coenzyme A carboxyl transferase alpha chain (EC 6.4.1.2)
  genes: Migut.J00231.1, Migut.L01991.1, Migut.O00953.1
  ATP + Acetyl-CoA + H2CO3 <=> ADP + Phosphate + H+ + Malonyl-CoA
Acetyl-coenzyme A carboxyl transferase beta chain (EC 6.4.1.2)
  genes: Migut.L00565.1, Migut.D01360.1
  ATP + Acetyl-CoA + H2CO3 <=> ADP + Phosphate + H+ + Malonyl-CoA
Acetyl-coenzyme A carboxyl transferase domain of homomeric ACCase (EC 6.4.1.2)
  genes: Migut.C00221.1
  ATP + Acetyl-CoA + H2CO3 <=> ADP + Phosphate + H+ + Malonyl-CoA
Biotin carboxyl carrier domain of homomeric Acetyl-CoA carboxylase
  genes: Migut.C00221.1
  ATP + Acetyl-CoA + H2CO3 <=> ADP + Phosphate + H+ + Malonyl-CoA
Biotin carboxylase domain of homomeric ACCase (EC 6.3.4.14)
  genes: Migut.C00221.1
  ATP + Acetyl-CoA + H2CO3 <=> ADP + Phosphate + H+ + Malonyl-CoA
Enoyl-[acyl-carrier-protein] reductase [NADH] (EC 1.3.1.9)
  genes: Migut.K00038.1, Migut.D00546.1
  NAD + Octanoyl-ACP <=> NADH + H+ + (2E)-Octenoyl-[acp]
  NADH + (2E)-Octadecenoyl-[acp] <=> NAD + Stearoyl-[acyl-carrier protein]
  NAD + Hexanoyl-ACP <=> NADH + H+ + (2E)-Hexenoyl-[acp]
  NADH + H+ + Crotonyl-ACPs <=> NAD + Butyryl-ACP
  NAD + Cis-vaccenoyl-ACPs <=> NADH + H+ + a cis-vaccen-2-enoyl-[acp]
  NAD + Myristoyl-ACPs <=> NADH + 2 H+ + (2E)-Tetradecenoyl-[acp]
  NADH + H+ + (2E)-Hexadecenoyl-[acp] <=> NAD + Palmitoyl-ACP
  NAD + Dodecanoyl-ACP <=> NADH + 2 H+ + (2E)-Dodecenoyl-[acp]
  NAD + Decanoyl-ACP <=> NADH + H+ + Trans-D2-decenoyl-ACPs
3-hydroxyacyl-[acyl-carrier-protein] dehydratase, FabZ form (EC 4.2.1.59)
  genes: Migut.B00624.1
  R-3-hydroxy-cis-vaccenoyl-ACPs <=> H2O + a cis-vaccen-2-enoyl-[acp]
  (R)-3-Hydroxydecanoyl-[acyl-carrier protein] <=> H2O + Trans-D2-decenoyl-ACPs
  R-3-Hydroxypalmitoyl-ACPs <=> H2O + H+ + (2E)-Hexadecenoyl-[acp]
  D-3-Hydroxydodecanoyl-[acp] <=> H2O + (2E)-Dodecenoyl-[acp]
  3-Hydroxy-octanoyl-ACPs <=> H2O + (2E)-Octenoyl-[acp]
  D-3-Hydroxyhexanoyl-[acp] <=> H2O + (2E)-Hexenoyl-[acp]
  Beta-3-hydroxybutyryl-ACPs <=> H2O + Crotonyl-ACPs
  HMA <=> H2O + (2E)-Tetradecenoyl-[acp]
  R-3-hydroxystearoyl-ACPs <=> H2O + (2E)-Octadecenoyl-[acp]
3-oxoacyl-[acyl-carrier protein] reductase (EC 1.1.1.100)
  genes: Migut.K00696.1
  NADP + (R)-3-Hydroxydecanoyl-[acyl-carrier protein] <=> NADPH + H+ + 3-oxodecanoyl-acp
  NADP + R-3-hydroxy-cis-vaccenoyl-ACPs <=> NADPH + H+ + 3-oxo-cis-vaccenoyl-ACPs
  NADPH + H+ + Acetoacetyl-ACP <=> NADP + Beta-3-hydroxybutyryl-ACPs
  NADP + D-3-Hydroxydodecanoyl-[acp] <=> NADPH + 3-oxododecanoyl-acp
  NADP + R-3-hydroxystearoyl-ACPs <=> NADPH + H+ + 3-Oxostearoyl-[acp]
  NADP + D-3-Hydroxyhexanoyl-[acp] <=> NADPH + 3-Oxohexanoyl-[acp]
  NADP + 3-Hydroxy-octanoyl-ACPs <=> NADPH + H+ + 3-oxooctanoyl-acp
  NADP + HMA <=> NADPH + 3-oxotetradecanoyl-acp
  NADP + R-3-Hydroxypalmitoyl-ACPs <=> NADPH + H+ + 3-oxohexadecanoyl-acp
Malonyl CoA-acyl carrier protein transacylase (EC 2.3.1.39)
  genes: Migut.N00764.1
  H+ + Malonyl-CoA + ACP <=> CoA + Malonyl-acyl-carrierprotein-
3-oxoacyl-[acyl-carrier-protein] synthase, KASI (EC 2.3.1.41)
  genes: Migut.H01372.1, Migut.E01277.1, Migut.E01278.1, Migut.A00612.1
  Butyryl-ACP + Malonyl-acyl-carrierprotein- <=> CO2 + 3-Oxohexanoyl-[acp] + ACP
  Octanoyl-ACP + Malonyl-acyl-carrierprotein- <=> CO2 + 3-oxodecanoyl-acp + ACP
  Malonyl-acyl-carrierprotein- + Palmitoleoyl-ACPs <=> CO2 + ACP + 3-oxo-cis-vaccenoyl-ACPs
  Dodecanoyl-ACP + Malonyl-acyl-carrierprotein- <=> CO2 + 3-oxotetradecanoyl-acp + ACP
  Malonyl-acyl-carrierprotein- + Myristoyl-ACPs <=> CO2 + 3-oxohexadecanoyl-acp + ACP
  H+ + Hexanoyl-ACP + Malonyl-acyl-carrierprotein- <=> CO2 + 3-oxooctanoyl-acp + ACP
  Decanoyl-ACP + Malonyl-acyl-carrierprotein- <=> CO2 + 3-oxododecanoyl-acp + ACP
Long-chain-fatty-acid--CoA ligase (EC 6.2.1.3)
  genes: Migut.A00645.1, Migut.B01857.1, Migut.C01124.1, Migut.B00284.1, Migut.D00057.1, Migut.H01281.1, Migut.O00423.1, Migut.N02009.1, Migut.L00771.1
  ATP + CoA + octanoate <=> PPi + AMP + Octanoyl-CoA
  ATP + CoA + Decanoate <=> PPi + AMP + Decanoyl-CoA
  ATP + CoA + Linoleate <=> PPi + AMP + Linoleoyl-CoA
  ATP + CoA + Palmitate <=> PPi + AMP + Palmitoyl-CoA
  ATP + CoA + Myristic acid <=> PPi + AMP + Myristoyl-CoA
  ATP + CoA + ocdca <=> PPi + AMP + strcoa
  ATP + CoA + Oleate <=> PPi + AMP + cis-octadec-9-enoyl-coa
  ATP + CoA + Nervonic acid <=> PPi + AMP + Nervonoyl-CoA
  ATP + CoA + Docosanoate <=> PPi + AMP + Behenoyl-CoA
Acyl-CoA thioesterase II (EC 3.1.2.-)
  genes: Migut.N01442.1
  H2O + Palmitoyl-CoA => CoA + H+ + Palmitate
  H2O + cis-octadec-9-enoyl-coa => CoA + H+ + Oleate
  H2O + strcoa => CoA + H+ + ocdca
  H2O + Lauroyl-CoA => CoA + H+ + ddca
Palmitoyl-[acyl carrier protein] thioesterase (EC 3.1.2.-)
  genes: Migut.K00469.1, Migut.L01017.1, Migut.D01277.1
  H2O + Palmitoyl-ACP <=> Palmitate + ACP
Oleoyl-[acyl carrier protein] thioesterase (EC 3.1.2.14)
  genes: Migut.N00629.1, Migut.K00469.1, Migut.L01017.1, Migut.D01277.1
  H2O + H+ + Oleoyl-ACPs <=> Oleate + ACP
  H2O + Cis-vaccenoyl-ACPs <=> H+ + ACP + (Z)-11-octadecenoic acid
Stearoyl-[acyl carrier protein] thioesterase (EC 3.1.2.-)
  genes: Migut.K00469.1, Migut.L01017.1, Migut.D01277.1
  H2O + Stearoyl-[acyl-carrier protein] <=> ocdca + ACP
3-oxoacyl-[acyl-carrier-protein] synthase, KASIII (EC 2.3.1.180)
  genes: Migut.J01479.1
  Acetyl-CoA + Malonyl-acyl-carrierprotein- <=> CoA + CO2 + Acetoacetyl-ACP
3-oxoacyl-[acyl-carrier-protein] synthase, KASII (EC 2.3.1.179)
  genes: Migut.L01589.1, Migut.J00897.1
  2 H+ + Malonyl-CoA + Palmitoyl-ACP <=> CoA + CO2 + 3-Oxostearoyl-[acp]

Class: Fatty acids

MetaCyc pathways covered: fatty acid elongation -- saturated; fatty acid biosynthesis initiation I; long-chain fatty acid activation; oleate biosynthesis I (plants); palmitate biosynthesis II (bacteria and plants); stearate biosynthesis II (bacteria and plants)